CDP-diacylglycerol biosynthesis I

Organism: Oryza rufipogon
Source: OrufipogonCyc enzyme list, placed on PMN pathways by enzyme name (computationally predicted pathway/genome database)

Identifier: PWY-5667
Synonyms: CDP-diacylglycerol biosynthesis
Pathway class: CDP-diacylglycerol Biosynthesis
Part of: phosphatidylglycerol biosynthesis II (non-plastidic)
Linked pathways: glycerone phosphate -> glycolysis I (from glucose 6-phosphate); a CDP-diacylglycerol -> cardiolipin biosynthesis I -> phosphatidylserine and phosphatidylethanolamine biosynthesis I
Evidence in the reference record: experimental

Summary (from the reference record of this pathway):
Phospholipids are important membrane components. Most of the phospholipids belong to the category of phosphoglycerides. The simplest phosphoglycerides, which are known as phosphatidates, are composed of a glycerol molecule attached to two fatty acids and one phosphate group. The carboxyl group of each fatty acid is esterified to the hydroxyl groups on carbon-1 and carbon-2 of the glycerol molecule, while the phosphate group is attached to carbon-3 by an ester link. Phosphatidates are precursors for many phosphoglycerides found in animals, plants and yeast, including a phosphatidylinositol, a phosphatidylserine, a phosphatidylethanolamine, and a cardiolipin. As part of the synthesis of these phosphoglycerides, either the phosphatidate or the modifying compound need to be activated by CTP. In some cases, the modifying compound is activated, as in the case of choline and ethanolamine, which form CDP-choline and CDP-ethanolamine, respectively. However, in the case of other compounds, such as L-serine and myo-inositol, the phosphatidate is activated first, forming a CDP-diacylglycerol, which then reacts with the modifying compound to form the phosphoglyceride. In plants, this pathway is found in the cytosol. A variant pathway, CDP-diacylglycerol biosynthesis II operates in the plastid and provides the primary source of phosphatidyl glycerol in the plastids. More information can be found in superpathway of phospholipid biosynthesis II (plants).

Reaction steps:
1. glycerone phosphate + NAD(P)H + H+ => sn-glycerol 3-phosphate + NAD(P)+ (EC 1.1.1.94; GLYC3PDEHYDROGBIOSYN-RXN)
   no enzyme is linked to this step in the database
2. an acyl-CoA + sn-glycerol 3-phosphate => a 2-lysophosphatidate + coenzyme A (EC 2.3.1.15; RXN-1381)
   enzyme: acyl-CoA:sn-glycerol-3-phosphate 1-O-acyltransferase, encoded by ORUFI03G41670, ORUFI02G15620, ORUFI10G10310, ORUFI10G19610, ORUFI10G20910, ORUFI01G10440, ORUFI11G24440, ORUFI01G13510, ORUFI01G15240, ORUFI04G28980, ORUFI03G04690, ORUFI12G17660, ORUFI01G26420, ORUFI07G17660, ORUFI03G13960, ORUFI05G10710, ORUFI05G12430, ORUFI07G26260, ORUFI01G41030, ORUFI05G19710, ORUFI05G20320, ORUFI08G02220, ORUFI03G30740, ORUFI02G01090, ORUFI03G34670
3. an acyl-CoA + a 2-lysophosphatidate => a phosphatidate + coenzyme A (EC 2.3.1.51; RXN-1623)
   enzyme: acyl-CoA:1-acyl-sn-glycerol-3-phosphate 2-O-acyltransferase, encoded by ORUFI09G17990, ORUFI10G15510, ORUFI11G22520, ORUFI04G27640, ORUFI01G36340, ORUFI05G23200
4. CTP + a phosphatidate + H+ => a CDP-diacylglycerol + diphosphate (EC 2.7.7.41; CDPDIGLYSYN-RXN)
   enzyme: CTP:phosphatidate cytidyltransferase, encoded by ORUFI10G06200, ORUFI11G17770, ORUFI01G34730, ORUFI02G02140

Genes (35): ORUFI03G41670, ORUFI02G15620, ORUFI10G10310, ORUFI10G19610, ORUFI10G20910, ORUFI01G10440, ORUFI11G24440, ORUFI01G13510, ORUFI01G15240, ORUFI04G28980, ORUFI03G04690, ORUFI12G17660, ORUFI01G26420, ORUFI07G17660, ORUFI03G13960, ORUFI05G10710, ORUFI05G12430, ORUFI07G26260, ORUFI01G41030, ORUFI05G19710, ORUFI05G20320, ORUFI08G02220, ORUFI03G30740, ORUFI02G01090, ORUFI03G34670, ORUFI09G17990, ORUFI10G15510, ORUFI11G22520, ORUFI04G27640, ORUFI01G36340, ORUFI05G23200, ORUFI10G06200, ORUFI11G17770, ORUFI01G34730, ORUFI02G02140
